phytocassanes biosynthesis, shared reactions

Organism: Solanum melongena
Source: EggplantCyc enzyme list, placed on PMN pathways by enzyme name (computationally predicted pathway/genome database)

Identifier: PWY-7484
Pathway class: Diterpenoid Biosynthesis; Terpenoid Phytoalexin Biosynthesis
Linked pathways: ent-3β-hydroxy-cassa-12,15-diene-11-one -> phytocassanes C,E; ent-cassa-12,15-diene-2β,3β-diol-11-one -> phytocassanes A,B,D; ent-cassa-12,15-diene -> diterpene phytoalexins precursors biosynthesis
Expected taxonomic range: Magnoliopsida
Expected taxonomic range: Magnoliopsida
References: PMID 16956633, 20921179, 18216259, 19662496, 17634747, 15341631, 15542489, 17141283, 17480080, 19825834, 22215681, 23795884, 21985968

Summary (from the reference record of this pathway):
Phytocassanes constitute one of the diterpenoid phytoalexin subclasses found in rice (Oryza sativa) which are induced upon infection with pathogen fungi and inhibit its spore germination. There are five phytocassanes known to date, phytocassane A, phytocassane B, phytocassane C, phytocassane D and phytocassane E which only differ in the number and position of hydroxyl and keto-groups in the A-ring. The hydroxylation of C1 present in phytocassane B, phytocassane C and phytocassane E has been shown to be a key functional moiety associated with antifungal activity. Rice, which belongs to the most important food plants in the world and provides the staple food for half of the world's population has been intensively studied to elucidate and improve the existing defense system against phytopathogen attacks diminishing the crop yield of this vital human food resource [PMID 16956633]. Like all the other subclasses of phytoalexins found in rice (see momilactone A biosynthesis, oryzalexin D and E biosynthesis, oryzalexin A, B, and C biosynthesis and oryzalide A biosynthesis) phytocassanes originate from geranylgeranyl diphosphate formed via the MEP-pathway (see superpathway of geranylgeranyl diphosphate biosynthesis II (via MEP)) [PMID 17634747]. A pair of cyclyzation and rearrangements catalyzed by copalyl/labdadienyl diphosphate synthases (CPS) [PMID 15341631, 15542489] and kaurene synthase like (KSL) proteins (see diterpene phytoalexins precursors biosynthesis) [PMID 17141283] convert geranylgeranyl diphosphate to ent-cassa-12,15-diene, the precursor for the biosynthesis of all phytocassanes. Oryza sativa has become the focal plant in the emerging theme of genetic clusters [PMID 20921179] which have been reported to be common amongst microbes [PMID 18216259] but are rather rare in plants [PMID 19662496]. The formation of the rice diterpenoid phytocassanes (this pathway) originates from the biosynthetic gene cluster on chromosome 4, with another cluster for phytoalexin and allelochemical biosynthesis existing on chromosome 2 [PMID 19662496]. The phytocassanes biosynthesis, shared reactions has only been partially elucidated and the pathway may proceed via different routes which remain to be verified. Most of the enzymes characterized in rice and involved in the biosynthesis of the various diterpenoid phytoalexins have been codon optimized, N-terminally modified for bacterial expression using and introduced to an modular metabolic engineered system in E. coli [PMID 17480080]. The cytochrome P450 dependent diterpene olefin hydroxylase encoded by KOL4 (also referred to as CYP701A8) was shown to hydroxylate the C3α-position of ent-cassa-12,15-diene to form 3α-hydroxy-ent-cassadiene [PMID 22247270, 23795884]. However, the route towards the important intermediate 3β-hydroxy-12,15-cassadiene-11-one, probably the branch point towards phytocassane C and phytocassane E, may also proceed via ent-11β-hydroxycassa-12,15-diene which is formed through the C11β-hydroxylation of ent-cassa-12,15-diene catalyzed by ent-cassadiene 11α-hydroxylase [PMID 19825834] and the multifunctional cytochrome P450 dependent monooxygenase CYP76M8 which also carries out that reaction [PMID 22215681, 23795884]. Yet another route appears possible through the enzymatic action of ent-cassadiene-C2-hydroxylase which yields 2α-hydroxy-ent-cassadiene from ent-cassa-12,15-diene in vitro, hence realizing the hydroxylation at C2 which can be found in another key intermediate of phytocassane biosynthesis, i.e. 2β,3β-dihydroxy-12,15-cassadiene-11-one [PMID 21985968] but the C2 hydroxylation may also appear at a later step in the biosynthesis [PMID 16956633]. The latter enzyme also has been demonstrated in vitro to catalyze the C2-hydroxylation of 3β-hydroxy-12,15-cassadiene-11-one forming 2β,3β-dihydroxy-12,15-cassadiene-11-one [PMID 21985968] which is considered the intermediate from which the biosynthesis towards phytocassane A, phytocassane B and phytocassane D proceeds.

Reactions in order:
1. ent-cassa-12,15-diene + a reduced [NADPH-hemoprotein reductase] + dioxygen => ent-cassa-12,15-dien-2β-ol + an oxidized [NADPH-hemoprotein reductase] + H2O (RXN-15462)
   enzyme: ent-cassadiene hydroxylase, encoded by SME2.5_01630.1_G00001.1
2. ent-cassa-12,15-dien-2β-ol + a reduced [NADPH-hemoprotein reductase] + dioxygen => ent-cassa-12,15-dien-2β,3β-diol + an oxidized [NADPH-hemoprotein reductase] + H2O (RXN-18945)
   enzyme: ent-cassadiene hydroxylase, encoded by SME2.5_01630.1_G00001.1
3. ent-cassa-12,15-dien-2β,3β-diol + a reduced [NADPH-hemoprotein reductase] + dioxygen => ent-3β-hydroxycassa-12,15-dien-2-one + an oxidized [NADPH-hemoprotein reductase] + 2 H2O (RXN-18946)
   no enzyme is linked to this step in the database
4. ent-cassa-12,15-dien-2β-ol + a reduced [NADPH-hemoprotein reductase] + dioxygen => ent-cassa-12,15-dien-2-one + an oxidized [NADPH-hemoprotein reductase] + 2 H2O (RXN-18941)
   enzyme: ent-cassadiene hydroxylase, encoded by SME2.5_01630.1_G00001.1
   follows step 1
5. ent-cassa-12,15-dien-2-one + a reduced [NADPH-hemoprotein reductase] + dioxygen => ent-3β-hydroxycassa-12,15-dien-2-one + an oxidized [NADPH-hemoprotein reductase] + H2O (RXN-18942)
   enzyme: ent-cassadiene hydroxylase, encoded by SME2.5_01630.1_G00001.1
6. ent-3β-hydroxycassa-12,15-dien-2-one + dioxygen + a reduced [NADPH-hemoprotein reductase] => ent-cassa-12,15-diene-2β,3β-diol-11-one + H2O + an oxidized [NADPH-hemoprotein reductase] (EC 1.14.14.-; RXN-15463)
   no enzyme is linked to this step in the database
   follows step 3
7. ent-cassa-12,15-diene + a reduced [NADPH-hemoprotein reductase] + dioxygen => ent-cassa-12,15-dien-3β-ol + an oxidized [NADPH-hemoprotein reductase] + H2O (EC 1.14.14.-; RXN-15444)
   no enzyme is linked to this step in the database
8. ent-cassa-12,15-dien-3β-ol + 2 dioxygen + 2 reduced [NADPH-hemoprotein reductase] => ent-3β-hydroxy-cassa-12,15-diene-11-one + 3 H2O + 2 oxidized [NADPH-hemoprotein reductase] (EC 1.14.14.-; RXN-15445)
   no enzyme is linked to this step in the database
9. ent-cassa-12,15-diene + dioxygen + a reduced [NADPH-hemoprotein reductase] => ent-11β-hydroxy-ent-cassa-12,15-diene + H2O + an oxidized [NADPH-hemoprotein reductase] (EC 1.14.14.112; RXN-12884)
   no enzyme is linked to this step in the database
10. ent-11β-hydroxy-ent-cassa-12,15-diene => ent-3β-hydroxy-cassa-12,15-diene-11-one (RXN-15432)
   no enzyme is linked to this step in the database
11. ent-3β-hydroxy-cassa-12,15-diene-11-one + a reduced [NADPH-hemoprotein reductase] + dioxygen => ent-cassa-12,15-diene-2β,3β-diol-11-one + an oxidized [NADPH-hemoprotein reductase] + H2O (EC 1.14.14.-; RXN-15433)
   no enzyme is linked to this step in the database
   follows step 8

Genes (1): SME2.5_01630.1_G00001.1
